Organism: Mus musculus (translated from human by orthology)

Regulation collected from pathway and interaction resources:
1. Cdk1 (Cyclin-dependent kinase 1) acts on [this gene product] [HPRD, NetworKIN, PhosphoSite, iPTMnet; PMID 17570479]
2. Egr1 (Early growth response protein 1) induces transcription of [this gene product] [ExTRI, PAZAR, TRRUST, DoRothEA confidence A; PMID 19747485]
3. Esr1 (Estrogen receptor) regulates transcription of [this gene product] [HTRIdb; PMID 18414489]
4. Foxp3 (Forkhead box protein P3) regulates transcription of [this gene product] [HTRIdb; PMID 20554955]
5. Sp1 induces transcription of [this gene product] [ARACNe-GTEx, ExTRI, TRRUST, DoRothEA confidence A; PMID 19747485]
6. Transcription factors without a cited paper, each regulates transcription of [this gene product]: E2f4 [PAZAR, ReMap, RegNetwork, TRED, DoRothEA confidence A]
7. Phosphorylation at Ser179 by Prkca [PhosphoSite]
8. Phosphorylation at Ser422 by Cdk1 [HPRD, PhosphoSite]
9. Binding partners, no direction known: Abl1 [DOMINO, HINT, SPIKE; PMID 17474147, 19789182]; Akap8l [BioGRID, HPRD, SPIKE; PMID 11034899, 12538639, 12950172, 16713569]; Banf1 [HINT, HPRD, Lit-BM-17, SPIKE; PMID 10393804, 22399800, 16713569]; Fyn [DOMINO, SPIKE; PMID 17474147]; Lmna [BioGRID, HINT, HPRD, IntAct, Lit-BM-17, SPIKE; PMID 12475961, 10984438, 16247757, 24623722, 26496610, 29568061, 19727227, 22412018, 24927568, 16713569]; Lmnb1 [HINT, HPRD, Lit-BM-17, SPIKE; PMID 26496610, 8324822, 9490046, 16713569]; Nck1 [DOMINO, SPIKE; PMID 17474147]; Rb1 [HPRD, SPIKE; PMID 12475961, 16713569]; Sgta [HPRD, KEGG, SPIKE; PMID 2158125, 16713569]; Usp7 [HINT, HPRD, Lit-BM-17, SPIKE; PMID 26496610, 36243803, 16713569]

Target: Tmpo
Identifier: Q61033
Protein name: Lamina-associated polypeptide 2, isoforms alpha/zeta